Organism: Rattus norvegicus (translated from human by orthology)

Regulation collected from pathway and interaction resources:
1. Phosphorylation at Ser73 by Prkaca [SIGNOR; PMID 23333499]

Target: Dynlrb1
Identifier: P62628
Protein name: Dynein light chain roadblock-type 1